Pathway: Pentose phosphate pathway - Deinococcus superficialis VB343
KEGG pathway dsj00030
Organism: Deinococcus superficialis VB343 (Prokaryotes > Bacteria > Deinococcota > Deinococcales)
Derived from the reference map by orthology, which does not show that the pathway is active here.
Only part of this genome's gene assignments is listed here.
Class: Metabolism > Carbohydrate metabolism

The pentose phosphate pathway is a process of glucose turnover that produces NADPH as reducing equivalents and pentoses as essential parts of nucleotides. There are two different phases in the pathway. One is irreversible oxidative phase in which glucose-6P is converted to ribulose-5P by oxidative decarboxylation, and NADPH is generated. The other is reversible non-oxidative phase in which phosphorylated sugars are interconverted to generate xylulose-5P, ribulose-5P, and ribose-5P. Phosphoribosyl pyrophosphate (PRPP) formed from ribose-5P is an activated compound used in the biosynthesis of histidine and purine/pyrimidine nucleotides. This pathway map also shows the Entner-Doudoroff pathway where 6-P-gluconate is dehydrated and then cleaved into pyruvate and glyceraldehyde-3P.

Pentose phosphate pathway, oxidative phase, glucose-6P => ribulose-5P (module M00006, partly present):
1) beta-D-Glucose 6-phosphate => D-Glucono-1,5-lactone 6-phosphate. Reaction R02736 or R10907.
2) D-Glucono-1,5-lactone 6-phosphate => 6-Phospho-D-gluconate. Reaction R02035.
3) 6-Phospho-D-gluconate => D-Ribulose 5-phosphate. 6-Phospho-D-gluconate + NADP+ <=> D-Ribulose 5-phosphate + CO2 + NADPH + H+ (R01528, EC 1.1.1.44). Catalysed by 6-phosphogluconate dehydrogenase: gnd (ACINK0_00310). Alternatively: 6-Phospho-D-gluconate + NAD+ <=> D-Ribulose 5-phosphate + CO2 + NADH + H+ (R10221, EC 1.1.1.343). Catalysed by 6-phosphogluconate dehydrogenase: gnd.

Further reactions:
  alpha-D-Ribose 1-phosphate <=> D-Ribose 5-phosphate (R01057, EC 5.4.2.2). Catalysed by phosphoglucomutase: pgm (ACINK0_07435).
